Pathway: Cysteine and methionine metabolism - Mycetocola spongiae
KEGG pathway mspo00270
Organism: Mycetocola spongiae (Prokaryotes > Bacteria > Actinomycetota > Mycetocola)
The steps and any description are KEGG's general ones. This genome's genes are matched to them by orthology.
Class: Metabolism > Amino acid metabolism

Cysteine and methionine are sulfur-containing amino acids. Cysteine is synthesized from serine through different pathways in different organism groups. In bacteria and plants, cysteine is converted from serine (via acetylserine) by transfer of hydrogen sulfide. In animals, methionine-derived homocysteine is used as sulfur source and its condensation product with serine (cystathionine) is converted to cysteine. Cysteine is metabolized to pyruvate in multiple routes. Methionine is an essential amino acid, which animals cannot synthesize. In bacteria and plants, methionine is synthesized from aspartate. S-Adenosylmethionine (SAM), synthesized from methionine and ATP, is a methyl group donor in many important transfer reactions including DNA methylation for regulation of gene expression. SAM may also be used to regenerate methionine in the methionine salvage pathway.

[Methionine degradation (module M00035, complete in this genome)]
1) L-Methionine => S-Adenosyl-L-methionine. Orthophosphate + Diphosphate + S-Adenosyl-L-methionine <=> ATP + L-Methionine + H2O (R00177, EC 2.5.1.6). Catalysed by S-adenosylmethionine synthetase: metK (KXZ72_02610).
2) S-Adenosyl-L-methionine => S-Adenosyl-L-homocysteine. S-Adenosyl-L-methionine + DNA cytosine <=> S-Adenosyl-L-homocysteine + 5-Methylcytosine in DNA (R04858, EC 2.1.1.37). Catalysed by DNA (cytosine-5)-methyltransferase 1: KXZ72_08680.
3) S-Adenosyl-L-homocysteine => L-Homocysteine. S-Adenosyl-L-homocysteine + H2O <=> Adenosine + L-Homocysteine (R00192, EC 3.13.2.1). Catalysed by adenosylhomocysteinase: KXZ72_05305, ahcY (KXZ72_06620).
4) L-Serine + L-Homocysteine => L-Cystathionine. L-Serine + L-Homocysteine <=> L-Cystathionine + H2O (R01290, EC 4.2.1.22). Catalysed by cystathionine beta-synthase: KXZ72_07650.

[Cysteine biosynthesis, serine => cysteine (module M00021, complete in this genome)]
1) L-Serine <=> O-Acetyl-L-serine. L-Serine + Acetyl-CoA <=> O-Acetyl-L-serine + CoA (R00586, EC 2.3.1.30). Catalysed by serine O-acetyltransferase: cysE (KXZ72_05675).
2) O-Acetyl-L-serine + Hydrogen sulfide => L-Cysteine. O-Acetyl-L-serine + Hydrogen sulfide <=> L-Cysteine + Acetate (R00897, EC 2.5.1.47). Catalysed by cysteine synthase: cysK (KXZ72_05670), KXZ72_09215.

[Methionine biosynthesis, aspartate => homoserine => methionine (module M00017, partly present)]
1) L-Aspartate => 4-Phospho-L-aspartate. ATP + L-Aspartate <=> ADP + 4-Phospho-L-aspartate (R00480, EC 2.7.2.4). Catalysed by aspartate kinase: KXZ72_07500.
2) 4-Phospho-L-aspartate => L-Aspartate 4-semialdehyde. L-Aspartate 4-semialdehyde + Orthophosphate + NADP+ <=> 4-Phospho-L-aspartate + NADPH + H+ (R02291, EC 1.2.1.11). Catalysed by aspartate-semialdehyde dehydrogenase: KXZ72_07495.
3) L-Aspartate 4-semialdehyde <=> L-Homoserine. L-Homoserine + NAD+ <=> L-Aspartate 4-semialdehyde + NADH + H+ (R01773, EC 1.1.1.3). Catalysed by homoserine dehydrogenase: KXZ72_05710. Alternatively: L-Homoserine + NADP+ <=> L-Aspartate 4-semialdehyde + NADPH + H+ (R01775, EC 1.1.1.3). Catalysed by homoserine dehydrogenase: KXZ72_05710.
4) L-Homoserine <=> O-Succinyl-L-homoserine. Succinyl-CoA + L-Homoserine <=> CoA + O-Succinyl-L-homoserine (R01777, EC 2.3.1.46). Catalysed by homoserine O-acetyltransferase/O-succinyltransferase: KXZ72_06275.
5) O-Succinyl-L-homoserine => L-Cystathionine. O-Succinyl-L-homoserine + L-Cysteine <=> L-Cystathionine + Succinate (R03260, EC 2.5.1.48). Catalysed by cystathionine gamma-synthase: KXZ72_07645.
6) From the product of step 3: L-Homoserine => O-Phospho-L-homoserine. ATP + L-Homoserine <=> ADP + O-Phospho-L-homoserine (R01771, EC 2.7.1.39). Catalysed by homoserine kinase: thrB (KXZ72_05700).
7) O-Phospho-L-homoserine => L-Cystathionine. Reaction R13363. No gene is listed for this step.
8) L-Cystathionine => L-Homocysteine. L-Cystathionine + H2O <=> L-Homocysteine + Ammonia + Pyruvate (R01286, EC 4.4.1.13). Catalysed by cysteine-S-conjugate beta-lyase: KXZ72_09375.
9) L-Homocysteine => L-Methionine. Reaction R00946 or R04405. No gene is listed for this step.

[Further reactions]
  Methanethiol => L-Methionine. O-Acetyl-L-homoserine + Methanethiol <=> L-Methionine + Acetate (R00651, EC 2.5.1.49). Catalysed by O-acetylhomoserine (thiol)-lyase: KXZ72_06265, KXZ72_13385.
  L-Homoserine => O-Acetyl-L-homoserine. Acetyl-CoA + L-Homoserine <=> CoA + O-Acetyl-L-homoserine (R01776, EC 2.3.1.31). Catalysed by homoserine O-acetyltransferase/O-succinyltransferase: KXZ72_06275.
  O-Acetyl-L-homoserine => L-Homocysteine. O-Acetyl-L-homoserine + Hydrogen sulfide <=> L-Homocysteine + Acetate (R01287, EC 2.5.1.49). Catalysed by O-acetylhomoserine (thiol)-lyase: KXZ72_06265, KXZ72_13385.
  O-Acetyl-L-homoserine => L-Homocysteine. O-Acetyl-L-homoserine + Thiosulfate + Thioredoxin + H+ <=> L-Homocysteine + Sulfite + Thioredoxin disulfide + Acetate (R02026). Catalysed by cystathionine gamma-synthase: KXZ72_07645; O-acetylhomoserine (thiol)-lyase: KXZ72_06265, KXZ72_13385.
  O-Acetyl-L-homoserine => L-Cystathionine. O-Acetyl-L-homoserine + L-Cysteine <=> L-Cystathionine + Acetate (R03217, EC 2.5.1.48). Catalysed by cystathionine gamma-synthase: KXZ72_07645.
  O-Succinyl-L-homoserine => 2-Oxobutanoate. O-Succinyl-L-homoserine + H2O <=> 2-Oxobutanoate + Succinate + Ammonia (R00999, EC 2.5.1.48). Catalysed by cystathionine gamma-synthase: KXZ72_07645.
  2-Oxobutanoate <=> (S)-2-Aminobutanoate. (S)-2-Aminobutanoate + 2-Oxoglutarate <=> 2-Oxobutanoate + L-Glutamate (R10991, EC 2.6.1.42). Catalysed by branched-chain amino acid aminotransferase: KXZ72_14560.
  O-Succinyl-L-homoserine => L-Homocysteine. O-Succinyl-L-homoserine + Hydrogen sulfide <=> L-Homocysteine + Succinate (R01288, EC 2.5.1.48). Catalysed by cystathionine gamma-synthase: KXZ72_07645.
  L-Cysteine <=> Pyruvate. L-Cysteine + H2O <=> Hydrogen sulfide + Pyruvate + Ammonia (R00782, EC 4.4.1.13). Catalysed by cysteine-S-conjugate beta-lyase: KXZ72_09375.
  3-Sulfino-L-alanine => 3-Sulfinylpyruvate. 3-Sulfino-L-alanine + 2-Oxoglutarate <=> 3-Sulfinylpyruvate + L-Glutamate (R02619, EC 2.6.1.1). Catalysed by aspartate aminotransferase: KXZ72_07720.
  Mercaptopyruvate => 3-Mercaptolactate. 3-Mercaptolactate + NAD+ <=> Mercaptopyruvate + NADH + H+ (R03104, EC 1.1.1.27). Catalysed by L-lactate dehydrogenase: KXZ72_09245.
  Mercaptopyruvate => Pyruvate. Mercaptopyruvate + Thioredoxin <=> Hydrogen sulfide + Pyruvate + Thioredoxin disulfide (R03105, EC 2.8.1.2). Catalysed by thiosulfate/3-mercaptopyruvate sulfurtransferase: KXZ72_02240, KXZ72_13375.
  L-Cysteine <=> Mercaptopyruvate. L-Cysteine + 2-Oxoglutarate <=> Mercaptopyruvate + Glutamate (R00896, EC 2.6.1.1). Catalysed by aspartate aminotransferase: KXZ72_07720.
  L-Cysteate <=> 3-Sulfopyruvate. L-Cysteate + 2-Oxoglutarate <=> 3-Sulfopyruvate + L-Glutamate (R02433, EC 2.6.1.1). Catalysed by aspartate aminotransferase: KXZ72_07720.
  L-Cystine => Thiocysteine. L-Cystine + H2O <=> Pyruvate + Ammonia + Thiocysteine (R02408, EC 4.4.1.13). Catalysed by cysteine-S-conjugate beta-lyase: KXZ72_09375.
  L-Serine => Dehydroalanine. L-Serine <=> Dehydroalanine + H2O (R00590, EC 4.3.1.17). Catalysed by L-serine dehydratase: KXZ72_09740.
  O-Phospho-L-serine <=> 3-Phosphonooxypyruvate. O-Phospho-L-serine + 2-Oxoglutarate <=> 3-Phosphonooxypyruvate + L-Glutamate (R04173, EC 2.6.1.52). Catalysed by phosphoserine aminotransferase: serC (KXZ72_12700).
  3-Phosphonooxypyruvate <=> 3-Phospho-D-glycerate. 3-Phospho-D-glycerate + NAD+ <=> 3-Phosphonooxypyruvate + NADH + H+ (R01513, EC 1.1.1.95). Catalysed by D-3-phosphoglycerate dehydrogenase / 2-oxoglutarate reductase: KXZ72_13070, serA (KXZ72_14530).
  O-Phospho-L-serine => L-Cysteine. O-Phospho-L-serine + Hydrogen sulfide <=> L-Cysteine + Orthophosphate (R07274, EC 2.5.1.47). Catalysed by cysteine synthase: cysK, KXZ72_09215.
  (2R)-3-Sulfolactate <=> 3-Sulfopyruvate. (2R)-3-Sulfolactate + NAD+ <=> 3-Sulfopyruvate + NADH + H+ (R07136, EC 1.1.1.37). Catalysed by malate dehydrogenase: KXZ72_10255.

[Compounds on the reference map, across all species]
S-Adenosyl-L-methionine; S-Adenosyl-L-homocysteine; Pyruvate; L-Alanine; L-Aspartate; Glutathione; Sulfate; L-Serine; L-Methionine; Sulfite; L-Cysteine; 2-Oxobutanoate; L-Homocysteine; 5'-Methylthioadenosine; 3-Phospho-D-glycerate; L-Homoserine; Hydrogen sulfide; Methanethiol; L-Aspartate 4-semialdehyde; L-Cystine; L-Cysteate; 3-Sulfino-L-alanine; D-Cysteine; Mercaptopyruvate; O-Acetyl-L-serine; O-Phospho-L-serine; O-Acetyl-L-homoserine; O-Phospho-L-homoserine; O-Succinyl-L-homoserine; S-Adenosylmethioninamine; 4-Methylthio-2-oxobutanoic acid; 1-Aminocyclopropane-1-carboxylate; L-Homocystine; Thiocysteine; Dehydroalanine; L-Cystathionine; (S)-2-Aminobutanoate; L-Methionine S-oxide; 4-Phospho-L-aspartate; 5-Methylthio-D-ribose; N-Formylmethionine; 3-Phosphonooxypyruvate; S-Inosyl-L-homocysteine; S-Ribosyl-L-homocysteine; S-Methyl-5-thio-D-ribose 1-phosphate; S-Methyl-5-thio-D-ribulose 1-phosphate; Nicotianamine; Aminoacyl-L-methionine; S-Glutathionyl-L-cysteine; 3-Sulfinylpyruvate; 3-Sulfopyruvate; 3-Mercaptolactate; S-Sulfo-L-cysteine; Ethylene; 3-(Methylthio)propanoate; Sulfur dioxide; 1-Deoxy-D-xylulose 5-phosphate; HSO3-; (S)-3-Sulfolactate; (2R)-3-Sulfolactate; 1,2-Dihydroxy-5-(methylthio)pent-1-en-3-one; 2,3-Diketo-5-methylthiopentyl-1-phosphate; 2-Hydroxy-3-keto-5-methylthiopentenyl-1-phosphate; N-Acyl-L-homoserine lactone; 5'-S-Methyl-5'-thioinosine; gamma-L-Glutamyl-L-2-aminobutyrate; Ophthalmate; S-Methyl-1-thio-D-xylulose 5-phosphate

[Modules complete in this genome]
  Cysteine biosynthesis, serine => cysteine (M00021)
  Methionine degradation (M00035)

[Related pathways]
  Glycolysis / Gluconeogenesis; Alanine, aspartate and glutamate metabolism; Glycine, serine and threonine metabolism; Valine, leucine and isoleucine biosynthesis; Taurine and hypotaurine metabolism; Glutathione metabolism; Pyruvate metabolism; Propanoate metabolism; Pantothenate and CoA biosynthesis; Terpenoid backbone biosynthesis; Sulfur metabolism
